Protoheme biosynthesis in Pedobacter insulae

Class: Porphyrin-containing compound metabolism. Proteins placed by automatic annotation (unreviewed entries).

Sub-pathway: protoheme from protoporphyrin-IX
Step 1 of 1: protoporphyrin ferrochelatase (EC 4.98.1.1); coproporphyrin ferrochelatase (EC 4.99.1.9). Genes: hemH (SAMN04489864_101543, A0A1I2TVB0)
  heme b + 2 H(+) = protoporphyrin IX + Fe(2+) [RHEA:22584]
  Fe-coproporphyrin III + 2 H(+) = coproporphyrin III + Fe(2+) [RHEA:49572]
